Ligases: forming carbon-sulfur bonds (EC 6.2) in the metabolic network seed_Seed257313_1 of Bordetella pertussis (strain Tohama I / ATCC BAA-589 / NCTC 13251)

- FACOAL140(ISO) (rxn05247): CoA + ATP + fa1 => diphosphate + AMP + fa1coa [cytoplasm]. Genes: peg.811 or peg.544 or peg.674 or peg.283 or peg.2483 or peg.2865 or peg.3482 or peg.460 or peg.958. EC 6.2.1.3
- FACOAL150(anteiso) (rxn05248): CoA + ATP + fa4 => diphosphate + AMP + fa4coa [cytoplasm]. Genes: peg.811 or peg.544 or peg.674 or peg.283 or peg.2483 or peg.2865 or peg.3482 or peg.460 or peg.958. EC 6.2.1.3
- FACOAL150(ISO) (rxn05249): CoA + ATP + fa3 => diphosphate + AMP + fa3coa [cytoplasm]. Genes: peg.811 or peg.544 or peg.674 or peg.283 or peg.2483 or peg.2865 or peg.3482 or peg.460 or peg.958. EC 6.2.1.3
- FACOAL160(ISO) (rxn05250): CoA + ATP + fa6 => diphosphate + AMP + fa6coa [cytoplasm]. Genes: peg.811 or peg.544 or peg.674 or peg.283 or peg.2483 or peg.2865 or peg.3482 or peg.460 or peg.958. EC 6.2.1.3
- FACOAL170(anteiso) (rxn05251): CoA + ATP + fa12 => diphosphate + AMP + fa12coa [cytoplasm]. Genes: peg.811 or peg.544 or peg.674 or peg.283 or peg.2483 or peg.2865 or peg.3482 or peg.460 or peg.958. EC 6.2.1.3
- FACOAL170(ISO) (rxn05252): CoA + ATP + fa11 => diphosphate + AMP + fa11coa [cytoplasm]. Genes: peg.811 or peg.544 or peg.674 or peg.283 or peg.2483 or peg.2865 or peg.3482 or peg.460 or peg.958. EC 6.2.1.3
- acyl-coenzyme A ligase (rxn09449): CoA + ATP + octadecanoate => octadecanoyl-CoA + diphosphate + AMP [cytoplasm]. Genes: peg.811 or peg.544 or peg.674 or peg.283 or peg.2483 or peg.2865 or peg.3482 or peg.460 or peg.958. EC 6.2.1.3
- Phenylacetate:CoA ligase (rxn01842): CoA + ATP + phenyl acetate => phenylacetyl-CoA + diphosphate + AMP + H(+) [cytoplasm]. Genes: peg.2361. EC 6.2.1.30
- Succinate:CoA ligase (ADP-forming) (rxn00285): succinyl-CoA + ADP + phosphate <=> CoA + ATP + succinate [cytoplasm]. Genes: peg.2241 and peg.2242. EC 6.2.1.5
- Propionyladenylate:CoA propionyltransferase (rxn00675): CoA + propanoyl-AMP(1-) => propanoyl-CoA + AMP + H(+) [cytoplasm]. Genes: peg.2114 or peg.2084. EC 6.2.1.1, 6.2.1.17
- ATP:propanoate adenylyltransferase (rxn00986): diphosphate + propanoyl-AMP(1-) => propanoate + ATP + H(+) [cytoplasm]. Genes: peg.2114 or peg.2084. EC 6.2.1.1, 6.2.1.17
- Propanoate:CoA ligase (ADP-forming) (rxn00669): propanoate + CoA + ATP <=> propanoyl-CoA + ADP + phosphate [cytoplasm]. Genes: (peg.2084 and peg.3671) or (peg.2114 and peg.3671). EC 6.2.1.13
- Acetate:CoA ligase (AMP-forming) (rxn00175): acetyl-CoA + diphosphate + AMP <=> CoA + ATP + acetate [cytoplasm]. Genes: peg.2114 or peg.2084. EC 6.2.1.1
- acyl-coenzyme A ligase (rxn05736): CoA + ATP + tetradecanoate => tetradecanoyl-CoA + diphosphate + AMP [cytoplasm]. Genes: peg.811 or peg.544 or peg.674 or peg.283 or peg.2483 or peg.2865 or peg.3482 or peg.460 or peg.958. EC 6.2.1.3
- Palmitate:CoA ligase (AMP-forming) (rxn00947): hexadecanoate + CoA + ATP => hexadecanoyl-CoA + diphosphate + AMP [cytoplasm]. Genes: peg.811 or peg.544 or peg.674 or peg.283 or peg.2483 or peg.2865 or peg.3482 or peg.460 or peg.958. EC 6.2.1.3
